# Carbapenem biosynthesis - Xenorhabdus hominickii
KEGG pathway xho00332
Organism: Xenorhabdus hominickii (Prokaryotes > Bacteria > Enterobacteria > Xenorhabdus)
Projected from a reference pathway through KEGG orthologs, so not all of it need apply to this organism.
Class: Metabolism > Biosynthesis of other secondary metabolites

Reactions:
* L-Glutamate => L-Glutamyl 5-phosphate. ATP + L-Glutamate <=> ADP + L-Glutamyl 5-phosphate (R00239, EC 2.7.2.11). Catalysed by glutamate 5-kinase: A9255_10300.
* L-Glutamyl 5-phosphate => L-Glutamate 5-semialdehyde. L-Glutamate 5-semialdehyde + Orthophosphate + NADP+ <=> L-Glutamyl 5-phosphate + NADPH + H+ (R03313, EC 1.2.1.41). Catalysed by glutamate-5-semialdehyde dehydrogenase: A9255_10295.
